Regulon: Cucsa.300610 targets
Species: Cucumis sativus
Database: PlantRegMap
Method: promoter scan with the factor's binding motif, no further support

Genes with the motif in their promoter (134):
Cucsa.004690, Cucsa.007230, Cucsa.009180, Cucsa.012180, Cucsa.022130, Cucsa.026480, Cucsa.032930, Cucsa.041880, Cucsa.045520, Cucsa.045850, Cucsa.048160, Cucsa.048900, Cucsa.053970, Cucsa.054550, Cucsa.055820, Cucsa.059830, Cucsa.061630, Cucsa.063170, Cucsa.066370, Cucsa.074420, Cucsa.075790, Cucsa.075800, Cucsa.075810, Cucsa.083830, Cucsa.089080,
Cucsa.095170, Cucsa.095320, Cucsa.098030, Cucsa.100030, Cucsa.101860, Cucsa.102500, Cucsa.104830, Cucsa.107360, Cucsa.115510, Cucsa.116220, Cucsa.118490, Cucsa.118980, Cucsa.119150, Cucsa.120360, Cucsa.122930, Cucsa.128100, Cucsa.128330, Cucsa.128560, Cucsa.130680, Cucsa.132230, Cucsa.132540, Cucsa.133120, Cucsa.137660, Cucsa.138820, Cucsa.149340,
Cucsa.152980, Cucsa.160520, Cucsa.161330, Cucsa.163150, Cucsa.163670, Cucsa.164290, Cucsa.164830, Cucsa.166420, Cucsa.170060, Cucsa.172480, Cucsa.178960, Cucsa.181940, Cucsa.182150, Cucsa.192540, Cucsa.195650, Cucsa.197470, Cucsa.198630, Cucsa.199020, Cucsa.201480, Cucsa.205720, Cucsa.206950, Cucsa.235780, Cucsa.236620, Cucsa.238480, Cucsa.245380,
Cucsa.245680, Cucsa.248860, Cucsa.248940, Cucsa.250470, Cucsa.254390, Cucsa.254420, Cucsa.254890, Cucsa.255150, Cucsa.255450, Cucsa.256180, Cucsa.256340, Cucsa.257550, Cucsa.258110, Cucsa.263420, Cucsa.266180, Cucsa.273130, Cucsa.275680, Cucsa.281010, Cucsa.283910, Cucsa.284380, Cucsa.284480, Cucsa.286250, Cucsa.288970, Cucsa.292700, Cucsa.299560,
Cucsa.301860, Cucsa.302970, Cucsa.303200, Cucsa.303790, Cucsa.308720, Cucsa.308870, Cucsa.310280, Cucsa.313120, Cucsa.317680, Cucsa.319520, Cucsa.321370, Cucsa.321380, Cucsa.321830, Cucsa.323260, Cucsa.323310, Cucsa.328010, Cucsa.338320, Cucsa.341230, Cucsa.342530, Cucsa.345780, Cucsa.349430, Cucsa.352620, Cucsa.352660, Cucsa.353220, Cucsa.363560,
Cucsa.364600, Cucsa.366850, Cucsa.367130, Cucsa.381830, Cucsa.382060, Cucsa.385700, Cucsa.385940, Cucsa.389630, Cucsa.392490
